Pathway: Efferocytosis - Serratia liquefaciens
KEGG pathway slq04148
Organism: Serratia liquefaciens (Prokaryotes > Bacteria > Enterobacteria > Serratia)
Derived from the reference map by orthology, which does not show that the pathway is active here.
Only part of this genome's gene assignments is listed here.
Class: Cellular Processes > Transport and catabolism

Genes
* M495_23595: arginase [K01476; EC 3.5.3.1]
* M495_01880: ornithine decarboxylase [K01581; EC 4.1.1.17]
* M495_21070: ornithine decarboxylase [K01581; EC 4.1.1.17]
